Transport, Outer Membrane in Streptomyces vitaminophilus DSM 41686
Subsystem of EMBL GEMs Streptomyces vitaminophilus DSM 41686, a genome-scale metabolic model of Streptomyces vitaminophilus DSM 41686. It holds 15 reactions and 2 genes.
The model file names no subsystems; reactions are grouped by the subsystem or pathway that their identifiers have in BiGG, VMH, KEGG or MetaCyc, so a group may be only a fragment of its pathway.

- 2-Dehydro-D-gluconate [extracellular space] <=> 2-Dehydro-D-gluconate [periplasm]. Ketogluconate transport via diffusion  extracellular to periplasm, no gene assigned.
- 3,4-Dihydroxybenzoate [extracellular space] <=> 3,4-Dihydroxybenzoate [periplasm]. 3,4DHBZt2, no gene assigned.
- 4-Hydroxybenzaldehyde [extracellular space] <=> 4-Hydroxybenzaldehyde [periplasm]. 4-hydroxybenzaldehyde transport via diffusion (extracellular to periplasm), encoded by WP_018381860.1.
- 4-Hydroxybenzoate [extracellular space] <=> 4-Hydroxybenzoate [periplasm]. 4-Hydroxybenzoate transport (extracellular), encoded by WP_018381860.1.
- Arsenate [extracellular space] <=> Arsenate [periplasm]. Arsenate transporter (extracellular to periplasm), encoded by WP_018381860.1.
- Benzaldehyde [periplasm] <=> Benzaldehyde [extracellular space]. Benzaldehyde transport via diffusion (Extra-organism to periplasm), encoded by WP_018381860.1.
- Fe-enterobactin [extracellular space] + H+ [periplasm] => H+ [cytosol] + Fe-enterobactin [periplasm]. Fe-enterobactin transport via ton system (extracellular), no gene assigned.
- Guanine [extracellular space] <=> Guanine [periplasm]. Guanine transport via diffusion (extracellular to periplasm), encoded by WP_018381860.1.
- 4-Hydroxyphenylacetate [extracellular space] <=> 4-Hydroxyphenylacetate [periplasm]. 4-hydroxyphenylacetate transport via diffusion (extracellular to periplasm), encoded by WP_026220325.1.
- L-Cysteate [extracellular space] <=> L-Cysteate [periplasm]. L-cysteate transport via ABC system  (extracellular to periplasm), encoded by WP_018381860.1.
- Oxalate [extracellular space] <=> Oxalate [periplasm]. Oxalate:Formate antiporter (extracellular to periplasm), encoded by WP_018381860.1.
- Protoheme [periplasm] => Protoheme [extracellular space]. Protoheme transport irreversible out via diffusion (periplasm to extracellular), no gene assigned.
- P-methyltoluene [extracellular space] <=> P-methyltoluene [periplasm]. P Xylt1, no gene assigned.
- H+ [periplasm] + Salmochelin-S4-Fe-III [extracellular space] => H+ [cytosol] + Salmochelin-S4-Fe-III [periplasm]. Salmochelin S4 Fe III transport via ton system extracellular, no gene assigned.
- Toluene [extracellular space] <=> Toluene [periplasm]. Toluene  outer membrane porin transport, encoded by WP_018381860.1.